# Aminoacyl-tRNA biosynthesis - Streptomyces liangshanensis
KEGG pathway slia00970
Organism: Streptomyces liangshanensis (Prokaryotes > Bacteria > Actinomycetota > Streptomyces)
The steps and any description are KEGG's general ones. This genome's genes are matched to them by orthology.
Class: Genetic Information Processing > Translation

## Reactions
* L-Tyrosine => L-Tyrosyl-tRNA(Tyr). ATP + L-Tyrosine + tRNA(Tyr) <=> AMP + Diphosphate + L-Tyrosyl-tRNA(Tyr) (R02918, EC 6.1.1.1). Catalysed by tyrosyl-tRNA synthetase: HA039_26865.
* L-Alanine => L-Alanyl-tRNA. ATP + L-Alanine + tRNA(Ala) <=> AMP + Diphosphate + L-Alanyl-tRNA (R03038, EC 6.1.1.7). Catalysed by alanyl-tRNA synthetase: alaS (HA039_28755).
* L-Arginine => L-Arginyl-tRNA(Arg). ATP + L-Arginine + tRNA(Arg) <=> AMP + Diphosphate + L-Arginyl-tRNA(Arg) (R03646, EC 6.1.1.19). Catalysed by arginyl-tRNA synthetase: HA039_10500, argS (HA039_14275).
* L-Asparagine => L-Asparaginyl-tRNA(Asn). ATP + L-Asparagine + tRNA(Asn) <=> AMP + Diphosphate + L-Asparaginyl-tRNA(Asn) (R03648, EC 6.1.1.22). Catalysed by asparaginyl-tRNA synthetase: HA039_02620.
* L-Asparaginyl-tRNA(Asn) => L-Aspartyl-tRNA(Asn). L-Asparaginyl-tRNA(Asn) + L-Glutamate + Orthophosphate + ADP <=> L-Aspartyl-tRNA(Asn) + L-Glutamine + ATP + H2O (R04212, EC 6.3.5.6). Catalysed by aspartyl-tRNA(Asn)/glutamyl-tRNA(Gln) amidotransferase subunit A: gatA (HA039_09545), HA039_22450, HA039_26570, HA039_28275, HA039_28280; aspartyl-tRNA(Asn)/glutamyl-tRNA(Gln) amidotransferase subunit B: gatB (HA039_09535); aspartyl-tRNA(Asn)/glutamyl-tRNA(Gln) amidotransferase subunit C: gatC (HA039_09550).
* L-Cysteine => L-Cysteinyl-tRNA(Cys). ATP + L-Cysteine + tRNA(Cys) <=> AMP + Diphosphate + L-Cysteinyl-tRNA(Cys) (R03650, EC 6.1.1.16). Catalysed by cysteinyl-tRNA synthetase: HA039_19080.
* Glutaminyl-tRNA => L-Glutamyl-tRNA(Gln). Glutaminyl-tRNA + L-Glutamate + Orthophosphate + ADP <=> L-Glutamyl-tRNA(Gln) + L-Glutamine + ATP + H2O (R03905, EC 6.3.5.7). Catalysed by aspartyl-tRNA(Asn)/glutamyl-tRNA(Gln) amidotransferase subunit A: gatA, HA039_22450, HA039_26570, HA039_28275, HA039_28280; aspartyl-tRNA(Asn)/glutamyl-tRNA(Gln) amidotransferase subunit B: gatB; aspartyl-tRNA(Asn)/glutamyl-tRNA(Gln) amidotransferase subunit C: gatC.
* Glycine => Glycyl-tRNA(Gly). ATP + Glycine + tRNA(Gly) <=> AMP + Diphosphate + Glycyl-tRNA(Gly) (R03654, EC 6.1.1.14). Catalysed by glycyl-tRNA synthetase: HA039_23855.
* L-Histidine => L-Histidyl-tRNA(His). ATP + L-Histidine + tRNA(His) <=> AMP + Diphosphate + L-Histidyl-tRNA(His) (R03655, EC 6.1.1.21). Catalysed by histidyl-tRNA synthetase: HA039_28720.
* L-Isoleucine => L-Isoleucyl-tRNA(Ile). ATP + L-Isoleucine + tRNA(Ile) <=> AMP + Diphosphate + L-Isoleucyl-tRNA(Ile) (R03656, EC 6.1.1.5). Catalysed by isoleucyl-tRNA synthetase: HA039_25680.
* L-Leucine => L-Leucyl-tRNA. ATP + L-Leucine + tRNA(Leu) <=> AMP + Diphosphate + L-Leucyl-tRNA (R03657, EC 6.1.1.4). Catalysed by leucyl-tRNA synthetase: HA039_23650.
* L-Lysine => L-Lysyl-tRNA. ATP + L-Lysine + tRNA(Lys) <=> AMP + Diphosphate + L-Lysyl-tRNA (R03658, EC 6.1.1.6). Catalysed by lysyl-tRNA synthetase, class I: HA039_14270.
* L-Methionine => L-Methionyl-tRNA. ATP + L-Methionine + tRNA(Met) <=> AMP + Diphosphate + L-Methionyl-tRNA (R03659, EC 6.1.1.10). Catalysed by methionyl-tRNA synthetase: HA039_15325, HA039_16610.
* L-Methionyl-tRNA + 10-Formyltetrahydrofolate <=> Tetrahydrofolate + N-Formylmethionyl-tRNA (R03940, EC 2.1.2.9). Catalysed by methionyl-tRNA formyltransferase: HA039_28915, HA039_30160.
* L-Phenylalanine => L-Phenylalanyl-tRNA(Phe). ATP + L-Phenylalanine + tRNA(Phe) <=> AMP + Diphosphate + L-Phenylalanyl-tRNA(Phe) (R03660, EC 6.1.1.20). Catalysed by phenylalanyl-tRNA synthetase alpha chain: pheS (HA039_28230); phenylalanyl-tRNA synthetase beta chain: HA039_28235.
* L-Proline => L-Prolyl-tRNA(Pro). ATP + L-Proline + tRNA(Pro) <=> AMP + Diphosphate + L-Prolyl-tRNA(Pro) (R03661, EC 6.1.1.15). Catalysed by prolyl-tRNA synthetase: HA039_08760.
* L-Serine => L-Seryl-tRNA(Ser). ATP + L-Serine + tRNA(Ser) <=> AMP + Diphosphate + L-Seryl-tRNA(Ser) (R03662, EC 6.1.1.11). Catalysed by seryl-tRNA synthetase: serS (HA039_17450).
* L-Threonine => L-Threonyl-tRNA(Thr). ATP + L-Threonine + tRNA(Thr) <=> AMP + Diphosphate + L-Threonyl-tRNA(Thr) (R03663, EC 6.1.1.3). Catalysed by threonyl-tRNA synthetase: HA039_28610.
* L-Tryptophan => L-Tryptophanyl-tRNA(Trp). ATP + L-Tryptophan + tRNA(Trp) <=> AMP + Diphosphate + L-Tryptophanyl-tRNA(Trp) (R03664, EC 6.1.1.2). Catalysed by tryptophanyl-tRNA synthetase: trpS (HA039_12670), trpS (HA039_14420).
* L-Valine => L-Valyl-tRNA(Val). ATP + L-Valine + tRNA(Val) <=> AMP + Diphosphate + L-Valyl-tRNA(Val) (R03665, EC 6.1.1.9). Catalysed by valyl-tRNA synthetase: HA039_23390.
* L-Aspartate => L-Aspartyl-tRNA(Asp). tRNA(Asp) + L-Aspartate + ATP <=> L-Aspartyl-tRNA(Asp) + Diphosphate + AMP (R05577, EC 6.1.1.12). Catalysed by aspartyl-tRNA synthetase: aspS (HA039_16620).
* L-Glutamate => L-Glutamyl-tRNA(Glu). tRNA(Glu) + L-Glutamate + ATP <=> L-Glutamyl-tRNA(Glu) + Diphosphate + AMP (R05578, EC 6.1.1.17). Catalysed by glutamyl-tRNA synthetase: HA039_09290.
* L-Serine => L-Seryl-tRNA(Sec). ATP + L-Serine + tRNA(Sec) <=> AMP + Diphosphate + L-Seryl-tRNA(Sec) (R08218, EC 6.1.1.11). Catalysed by seryl-tRNA synthetase: serS.

## Other genes on the map
* HA039_20260: tRNA-Ala [K14218]
* HA039_16990: tRNA-Ala [K14218]
* HA039_23610: tRNA-Ala [K14218]
* HA039_23635: tRNA-Ala [K14218]
* HA039_23080: tRNA-Arg [K14219]
* HA039_10515: tRNA-Arg [K14219]
* HA039_20110: tRNA-Arg [K14219]
* HA039_17615: tRNA-Arg [K14219]
* HA039_24135: tRNA-Asn [K14220]
* HA039_24140: tRNA-Asn [K14220]
* HA039_18160: tRNA-Asp [K14221]
* HA039_18175: tRNA-Asp [K14221]
* HA039_28530: tRNA-Cys [K14222]
* HA039_22000: tRNA-Cys [K14222]
* HA039_09270: tRNA-Gln [K14223]
* HA039_09285: tRNA-Gln [K14223]
* HA039_20965: tRNA-Gln [K14223]
* HA039_09265: tRNA-Glu [K14224]
* HA039_09275: tRNA-Glu [K14224]
* HA039_09280: tRNA-Glu [K14224]
* HA039_18180: tRNA-Glu [K14224]
* HA039_23355: tRNA-Gly [K14225]
* HA039_15785: tRNA-Gly [K14225]
* HA039_18050: tRNA-Gly [K14225]
* HA039_18075: tRNA-Gly [K14225]
* HA039_18080: tRNA-Gly [K14225]
* HA039_22700: tRNA-His [K14226]
* HA039_17025: tRNA-Ile [K14227]
* HA039_04890: tRNA-Leu [K14228]
* HA039_27725: tRNA-Leu [K14228]
* HA039_16865: tRNA-Leu [K14228]
* HA039_22185: tRNA-Leu [K14228]
* HA039_26045: tRNA-Leu [K14228]
* HA039_21200: tRNA-Leu [K14228]
* HA039_18245: tRNA-Lys [K14229]
* HA039_22395: tRNA-Lys [K14229]
* HA039_22435: tRNA-Lys [K14229]
* HA039_22575: tRNA-Lys [K14229]
* HA039_18215: tRNA-Lys [K14229]
* HA039_10985: tRNA-Met [K14230]
* HA039_10995: tRNA-Met [K14230]
* HA039_13600: tRNA-Met [K14230]
* HA039_18265: tRNA-Met [K14230]
* HA039_24145: tRNA-Ile [K14230]
* HA039_18170: tRNA-Phe [K14231]
* HA039_03690: tRNA-Pro [K14232]
* HA039_04080: tRNA-Pro [K14232]
* HA039_15220: tRNA-Pro [K14232]
* HA039_23360: tRNA-Pro [K14232]
* HA039_17610: tRNA-Ser [K14233]
* HA039_18010: tRNA-Ser [K14233]
* HA039_17535: tRNA-Ser [K14233]
* HA039_17710: tRNA-Ser [K14233]
* HA039_08525: tRNA-Thr [K14234]
* HA039_13605: tRNA-Thr [K14234]
* HA039_15005: tRNA-Thr [K14234]
* HA039_13555: tRNA-Trp [K14235]
* HA039_13625: tRNA-Tyr [K14236]
* HA039_28515: tRNA-Val [K14237]
* HA039_28520: tRNA-Val [K14237]
* HA039_28525: tRNA-Val [K14237]
* HA039_28580: tRNA-Val [K14237]
* HA039_28590: tRNA-Val [K14237]
* HA039_24430: tRNA-Val [K14237]
